Malonyl-CoA biosynthesis in Coniochaeta ligniaria NRRL 30616

Class: Lipid metabolism. Proteins placed by automatic annotation (unreviewed entries).

Sub-pathway: malonyl-CoA from acetyl-CoA
Step 1 of 1: biotin carboxylase (EC 6.3.4.14); acetyl-CoA carboxylase (EC 6.4.1.2). Genes: CONLIGDRAFT_161930 (A0A1J7J0Y9)
  N(6)-biotinyl-L-lysyl-[protein] + hydrogencarbonate + ATP = N(6)-carboxybiotinyl-L-lysyl-[protein] + ADP + phosphate + H(+) [RHEA:13501]
  hydrogencarbonate + acetyl-CoA + ATP = malonyl-CoA + ADP + phosphate + H(+) [RHEA:11308]
